D-allose degradation in Vibrio eleionomae

Class: Carbohydrate degradation. Proteins placed by automatic annotation (unreviewed entries).

Member. Genes: F9817_12485 (A0A7X4RUM1)
  D-allulose 6-phosphate = keto-D-fructose 6-phosphate [RHEA:28426]
